Lipid IV(A) biosynthesis in Rosenbergiella nectarea

Class: Glycolipid biosynthesis. Proteins placed by automatic annotation (unreviewed entries).

Sub-pathway: lipid IV(A) from (3R)-3-hydroxytetradecanoyl-[acyl-carrier-protein] and UDP-N-acetyl-alpha-D-glucosamine
Step 1 of 6: acyl-[acyl-carrier-protein]--UDP-N-acetylglucosamine O-acyltransferase (EC 2.3.1.129). Genes: lpxA (SAMN05216522_101553, A0A1H9E8B5)
  a (3R)-hydroxyacyl-[ACP] + UDP-N-acetyl-alpha-D-glucosamine = a UDP-3-O-[(3R)-3-hydroxyacyl]-N-acetyl-alpha-D-glucosamine + holo-[ACP] [RHEA:67812]
Step 2 of 6: UDP-3-O-acyl-N-acetylglucosamine deacetylase (EC 3.5.1.108). Genes: lpxC (SAMN05216522_101494, A0A1H9E211)
  a UDP-3-O-[(3R)-3-hydroxyacyl]-N-acetyl-alpha-D-glucosamine + H2O = a UDP-3-O-[(3R)-3-hydroxyacyl]-alpha-D-glucosamine + acetate [RHEA:67816]
Step 3 of 6: UDP-3-O-(3-hydroxymyristoyl)glucosamine N-acyltransferase (EC 2.3.1.191). Genes: lpxD (SAMN05216522_101551, A0A1H9E6Q0)
  a UDP-3-O-[(3R)-3-hydroxyacyl]-alpha-D-glucosamine + a (3R)-hydroxyacyl-[ACP] = a UDP-2-N,3-O-bis[(3R)-3-hydroxyacyl]-alpha-D-glucosamine + holo-[ACP] + H(+) [RHEA:53836]
  UDP-3-O-[(3R)-3-hydroxytetradecanoyl]-alpha-D-glucosamine + (3R)-hydroxytetradecanoyl-[ACP] = UDP-2-N,3-O-bis[(3R)-3-hydroxytetradecanoyl]-alpha-D-glucosamine + holo-[ACP] + H(+) [RHEA:17817]
Step 4 of 6: UDP-2,3-diacylglucosamine diphosphatase (EC 3.6.1.54). Genes: lpxH (SAMN05216522_10618, A0A1H9IET8)
  UDP-2-N,3-O-bis[(3R)-3-hydroxytetradecanoyl]-alpha-D-glucosamine + H2O = 2-N,3-O-bis[(3R)-3-hydroxytetradecanoyl]-alpha-D-glucosaminyl 1-phosphate + UMP + 2 H(+) [RHEA:25213]
Step 5 of 6: lipid-A-disaccharide synthase (EC 2.4.1.182). Genes: lpxB (SAMN05216522_101554, A0A1H9E765)
  a lipid X + a UDP-2-N,3-O-bis[(3R)-3-hydroxyacyl]-alpha-D-glucosamine = a lipid A disaccharide + UDP + H(+) [RHEA:67828]
  2-N,3-O-bis[(3R)-3-hydroxytetradecanoyl]-alpha-D-glucosaminyl 1-phosphate + UDP-2-N,3-O-bis[(3R)-3-hydroxytetradecanoyl]-alpha-D-glucosamine = lipid A disaccharide (E. coli) + UDP + H(+) [RHEA:22668]
Step 6 of 6: tetraacyldisaccharide 4'-kinase (EC 2.7.1.130). Genes: lpxK (SAMN05216522_104176, A0A1H9HD29)
  a lipid A disaccharide + ATP = a lipid IVA + ADP + H(+) [RHEA:67840]
